Pyruvate fermentation in Spirilliplanes yamanashiensis

Class: Fermentation. Proteins placed by automatic annotation (unreviewed entries).

Sub-pathway: formate from pyruvate
Step 1 of 1: formate C-acetyltransferase (EC 2.3.1.54). Genes: Sya03_60300 (A0A8J3YDL9)
  formate + acetyl-CoA = pyruvate + CoA [RHEA:11844]
